Oxalate degradation in Caballeronia fortuita

Class: Metabolic intermediate degradation. Proteins placed by automatic annotation (unreviewed entries).

Sub-pathway: CO(2) and formate from oxalate
Step 1 of 2: formyl-CoA transferase (EC 2.8.3.16). Genes: frc (AWB77_03533, A0A158C3N6), frc (AWB77_05634, A0A158DPV5)
  formyl-CoA + oxalate = oxalyl-CoA + formate [RHEA:16545]
